Phenylalanine metabolism - Desulfosudis oleivorans
KEGG pathway dol00360
Organism: Desulfosudis oleivorans (Prokaryotes > Bacteria > Thermodesulfobacteriota > Desulfosudis)
Genes are placed on KEGG's reference pathway by orthology. The organism may not use every step.
Class: Metabolism > Amino acid metabolism

[Reactions]
  Phenylacetic acid => Phenylacetyl-CoA. ATP + Phenylacetic acid + CoA <=> AMP + Diphosphate + Phenylacetyl-CoA (R02539, EC 6.2.1.30). Catalysed by phenylacetate-CoA ligase: Dole_0559, Dole_0838, Dole_2323.
  (3S)-3-Hydroxyadipyl-CoA => 3-Oxoadipyl-CoA. (3S)-3-Hydroxyadipyl-CoA + NAD+ <=> 3-Oxoadipyl-CoA + NADH + H+ (R06941, EC 1.1.1.157). Catalysed by 3-hydroxybutyryl-CoA dehydrogenase: Dole_0271, Dole_0830, Dole_1683.
  Phenylacetyl-CoA => Phenylacetic acid. Phenylacetyl-CoA + H2O <=> Phenylacetic acid + CoA (R09840, EC 3.1.2.-). Catalysed by acyl-CoA thioesterase: Dole_0386.
  Phenylpyruvate <=> L-Phenylalanine. L-Phenylalanine + 2-Oxoglutarate <=> Phenylpyruvate + L-Glutamate (R00694, EC 2.6.1.1, 2.6.1.9). Catalysed by histidinol-phosphate aminotransferase: Dole_1983; aspartate aminotransferase: Dole_0081.
  2-Phenylacetamide => Phenylacetic acid. 2-Phenylacetamide + H2O <=> Phenylacetic acid + Ammonia (R02540, EC 3.5.1.4). Catalysed by amidase: Dole_0166, Dole_1076, Dole_2535.
  L-Phenylalanine => 2-Phenylacetamide. L-Phenylalanine + Oxygen <=> 2-Phenylacetamide + CO2 (R00698, EC 1.11.1.21). Catalysed by catalase-peroxidase: Dole_1646.
  Phenethylamine <=> Phenylacetaldehyde. Phenethylamine + Oxygen + H2O <=> Phenylacetaldehyde + Ammonia + Hydrogen peroxide (R02613, EC 1.4.3.4). Catalysed by monoamine oxidase: Dole_0266.
